One subsystem of AGORA2 Lactococcus lactis subsp lactis Il1403, a genome-scale metabolic model of Lactococcus lactis subsp lactis Il1403, version 2.01: 31 reactions and 25 genes.
Reactions are grouped by the subsystem they have in other AGORA2 strains.

1. 4-amino-4-deoxychorismate synthase, EC 2.6.1.85
   chorismate + L-glutamine → 4-amino-4-deoxychorismate + L-glutamate  (cytoplasm)
   Genes: 272623.7.1418_22.peg or 272623.7.1419_21.peg or 272623.7.1579_21.peg

2. 4-aminobenzoate synthase, EC 4.1.3.38
   4-amino-4-deoxychorismate → 4-Aminobenzoate + proton + Pyruvate  (cytoplasm)
   Genes: 272623.7.1418_22.peg

3. dihydropteroate synthase, EC 2.5.1.15
   2-Amino-4-hydroxy-6-hydroxymethyl-7,8-dihydropteridine + 4-Aminobenzoate → Dihydropteroate + Water  (cytoplasm)
   Genes: g.613.peg.215

4. dihydrofolate synthase, EC 6.3.2.12
   ATP + Dihydropteroate + L-glutamate → ADP + 7,8-Dihydrofolate + proton + hydrogenphosphate  (cytoplasm)
   Genes: 272623.7.1237_11_19.peg

5. dihydrofolate reductase, EC 1.5.1.3
   7,8-Dihydrofolate + Nicotinamide adenine dinucleotide phosphate ⇌ Folate + Nicotinamide adenine dinucleotide phosphate - reduced  (cytoplasm)
   Genes: g.613.peg.1962 or g.613.peg.815

6. Dihydrofolate Reductase, EC 1.5.1.3
   7,8-Dihydrofolate + proton + Nicotinamide adenine dinucleotide phosphate - reduced ⇌ Nicotinamide adenine dinucleotide phosphate + 5,6,7,8-Tetrahydrofolate  (cytoplasm)
   Genes: 272623.7.1229_12.peg

7. Folylpolyglutamate Synthetase, EC 6.3.2.17
   ATP + 4 L-glutamate + 5,6,7,8-Tetrahydrofolate → pentaglutamyl folate (THF) + ADP + 3 Water + proton + hydrogenphosphate  (cytoplasm)
   Genes: 272623.1.peg.1191

8. TetrahydrofolateL-glutamate gamma-ligase (ADP-forming), EC 6.3.2.17
   ATP + L-glutamate + 5,6,7,8-Tetrahydrofolate → ADP + proton + hydrogenphosphate + Tetrahydrofolyl-[Glu](2)  (cytoplasm)
   Genes: 272623.7.1237_11_19.peg

9. Formate-Tetrahydrofolate Ligase, EC 6.3.2.17
   ATP + Formate + 5,6,7,8-Tetrahydrofolate → 10-Formyltetrahydrofolate + ADP + hydrogenphosphate  (cytoplasm)
   Genes: g.613.peg.184

10. Folylpolyglutamate Synthetase (10Fthf), EC 6.3.2.17
   10-Formyltetrahydrofolate + ATP + 4 L-glutamate → 10-formyltetrahydrofolate-[Glu](5) + ADP + 3 Water + proton + hydrogenphosphate  (cytoplasm)
   Genes: g.613.peg.78 and g.613.peg.78

11. Methenyltetrahydrofolate Cyclohydrolase, EC 3.5.4.9
   Water + 5,10-Methenyltetrahydrofolate ⇌ 10-Formyltetrahydrofolate + proton  (cytoplasm)
   Genes: g.613.peg.184 or (g.613.peg.2402 and g.613.peg.2402)

12. Glutamate formiminotransferase (EC 2.1.2.5) @ Glutamate formyltransferase
   5-Formiminotetrahydrofolate + L-glutamate ⇌ N-Formimidoyl-L-glutamate + proton + 5,6,7,8-Tetrahydrofolate  (cytoplasm)
   Genes: g.613.peg.1694

13. Glycine Cleavage System, EC 2.1.2.10
   Glycine + Nicotinamide adenine dinucleotide + 5,6,7,8-Tetrahydrofolate → Carbon dioxide + 5,10-Methylenetetrahydrofolate + Nicotinamide adenine dinucleotide - reduced + Ammonium  (cytoplasm)
   Genes: g.613.peg.848

14. methylenetetrahydrofolate reductase NADPH2, EC 1.5.1.20
   5-Methyltetrahydrofolate + Nicotinamide adenine dinucleotide phosphate ⇌ 2 proton + 5,10-Methylenetetrahydrofolate + Nicotinamide adenine dinucleotide phosphate - reduced  (cytoplasm)
   Genes: g.613.peg.482

15. Methylenetetrahydrofolate Dehydrogenase (NADP), EC 1.5.1.5
   5,10-Methylenetetrahydrofolate + Nicotinamide adenine dinucleotide phosphate ⇌ 5,10-Methenyltetrahydrofolate + Nicotinamide adenine dinucleotide phosphate - reduced  (cytoplasm)
   Genes: g.613.peg.2402 and g.613.peg.2402

16. aminomethyltransferase
   5-formyltetrahydrofolate(2-) + proton ⇌ Water + 5,10-Methenyltetrahydrofolate  (cytoplasm)
   Genes: g.613.peg.848

17. dihydropteroate synthase, EC 2.5.1.15
   4-Aminobenzoate + 6-hydroxymethyl-dihydropterin pyrophosphate → Dihydropteroate + Diphosphate  (cytoplasm)
   Genes: 272623.1.peg.1189

18. dihydropteroate synthase, EC 2.5.1.15
   2-Amino-4-hydroxy-6-hydroxymethyl-7,8-dihydropteridine diphosphate + 4-Aminobenzoate → Dihydropteroate + Diphosphate  (cytoplasm)
   Genes: 272623.7.1235.peg

19. alkaline phosphatase (Dihydroneopterin), EC 3.1.3.1
   7,8-dihydroneopterin 3-triphosphate(4-) + 3 Water → Dihydroneopterin + 2 proton + 3 hydrogenphosphate  (cytoplasm)
   Genes: g.613.peg.2203

20. dihydroneopterin aldolase, EC 4.1.2.25
   Dihydroneopterin → 2-Amino-4-hydroxy-6-hydroxymethyl-7,8-dihydropteridine + glycolaldehyde  (cytoplasm)
   Genes: 272623.7.1233_7.peg

21. 2-amino-4-hydroxy-6-hydroxymethyldihydropteridine diphosphokinase, EC 2.7.6.3
   2-Amino-4-hydroxy-6-hydroxymethyl-7,8-dihydropteridine + ATP → 2-Amino-4-hydroxy-6-hydroxymethyl-7,8-dihydropteridine diphosphate + AMP + proton  (cytoplasm)
   Genes: 272623.7.1234_1.peg

22. dihydroneopterin aldolase, EC 4.1.2.25
   Dihydroneopterin → 6-hydroxymethyl dihydropterin + glycolaldehyde  (cytoplasm)
   Genes: 272623.1.peg.1187

23. 6-hydroxymethyl-dihydropterin pyrophosphokinase, EC 2.7.6.3
   6-hydroxymethyl dihydropterin + ATP → 6-hydroxymethyl-dihydropterin pyrophosphate + AMP + proton  (cytoplasm)
   Genes: 272623.1.peg.1188

24. Meso-diaminopimelate D-dehydrogenase, EC 1.4.1.16
   meso-2,6-Diaminoheptanedioate + Water + Nicotinamide adenine dinucleotide phosphate ⇌ proton + L-2-Amino-6-oxopimelate + Nicotinamide adenine dinucleotide phosphate - reduced + Ammonium  (cytoplasm)
   Genes: 272623.7.1387.peg

25. Dihydroneopterin triphosphate pyrophosphatase, EC 3.6.1.-
   7,8-dihydroneopterin 3-triphosphate(4-) + Water → Dihydroneopterin monophosphate + proton + Diphosphate  (cytoplasm)

26. Dihydroneopterin monophosphate dephosphorylase, EC 3.6.1.-
   Dihydroneopterin monophosphate + Water → Dihydroneopterin + hydrogenphosphate  (cytoplasm)

27. 5-Formethyltetrahydrofolate Cyclo-Ligase, EC 6.3.3.2
   5-formyltetrahydrofolate(2-) + ATP → ADP + 5,10-Methenyltetrahydrofolate + hydrogenphosphate  (cytoplasm)
   Genes: g.613.peg.956

28. GTP 7, 8-8, 9-Dihydrolase, EC 3.5.4.16
   GTP + Water → Formamidopyrimidine nucleoside triphosphate  (cytoplasm)
   Genes: g.613.peg.124

29. Formamidopyrimidine Nucleoside Triphosphate 7, 8-8, 9-Dihydrolase, EC 3.5.4.16
   Formamidopyrimidine nucleoside triphosphate + Water → 2,5-Diaminopyrimidine nucleoside triphosphate + Formate + proton  (cytoplasm)
   Genes: g.613.peg.124

30. GTP 7, 8-8, 9-Dihydrolase, EC 3.5.4.16
   2,5-Diaminopyrimidine nucleoside triphosphate → 2,5-Diamino-6-(5-triphosphoryl-3,4-trihydroxy-2-oxopentyl)- amino-4-oxopyrimidine  (cytoplasm)
   Genes: g.613.peg.124

31. 2-Amino-4-Hydroxy-6- (Erythro-1, 2, 3-Trihydroxypropyl) Dihydropteridine Triphosphate 7, 8-8, 9-Dihydrolase, EC 3.5.4.16
   7,8-dihydroneopterin 3-triphosphate(4-) + Water → 2,5-Diamino-6-(5-triphosphoryl-3,4-trihydroxy-2-oxopentyl)- amino-4-oxopyrimidine  (cytoplasm)
   Genes: g.613.peg.124

Subsystem: Folate metabolism